Organism: Streptomyces viridochromogenes DSM 40736. Proteins placed by automatic annotation (unreviewed entries).

Sub-pathway: D-glyceraldehyde 3-phosphate and glycerone phosphate from D-glucose
Step 2 of 4: glucose-6-phosphate isomerase (EC 5.3.1.9). Genes: pgi (SSQG_01865, D9X0T3), pgi (SSQG_06619, D9X5X0)
  alpha-D-glucose 6-phosphate = beta-D-fructose 6-phosphate [RHEA:11816]
Step 3 of 4: diphosphate--fructose-6-phosphate 1-phosphotransferase (EC 2.7.1.90). Genes: pfp (SSQG_02061, D9X3B0), pfp (SSQG_00423, D9X7K9)
  beta-D-fructose 6-phosphate + diphosphate = beta-D-fructose 1,6-bisphosphate + phosphate + H(+) [RHEA:13613]
Step 3 of 4: 6-phosphofructokinase (EC 2.7.1.11). Genes: pfkA (SSQG_05468, D9XHD1)
  beta-D-fructose 6-phosphate + ATP = beta-D-fructose 1,6-bisphosphate + ADP + H(+) [RHEA:16109]
Step 4 of 4: fructose-bisphosphate aldolase (EC 4.1.2.13). Genes: SSQG_04216 (D9X2M9)
  beta-D-fructose 1,6-bisphosphate = D-glyceraldehyde 3-phosphate + dihydroxyacetone phosphate [RHEA:14729]

Sub-pathway: D-glyceraldehyde 3-phosphate from glycerone phosphate
Step 1 of 1: triose-phosphate isomerase (EC 5.3.1.1). Genes: tpiA (SSQG_01869, D9X0T7)
  D-glyceraldehyde 3-phosphate = dihydroxyacetone phosphate [RHEA:18585]

Sub-pathway: pyruvate from D-glyceraldehyde 3-phosphate
Step 2 of 5: phosphoglycerate kinase (EC 2.7.2.3). Genes: pgk (SSQG_01870, D9X0T8)
  (2R)-3-phosphoglycerate + ATP = (2R)-3-phospho-glyceroyl phosphate + ADP [RHEA:14801]
Step 3 of 5: phosphoglycerate mutase (2,3-diphosphoglycerate-dependent) (EC 5.4.2.11); phosphoglycerate mutase (2,3-diphosphoglycerate-independent) (EC 5.4.2.12). Genes: gpmA (SSQG_03582, D9WXL9)
  (2R)-2-phosphoglycerate = (2R)-3-phosphoglycerate [RHEA:15901]
Step 4 of 5: phosphopyruvate hydratase (EC 4.2.1.11). Genes: eno (SSQG_03178, D9XFF7)
  (2R)-2-phosphoglycerate = phosphoenolpyruvate + H2O [RHEA:10164]
Step 5 of 5: pyruvate kinase (EC 2.7.1.40). Genes: SSQG_01953 (D9X1Z3), SSQG_05465 (D9XHC8)
  pyruvate + ATP = phosphoenolpyruvate + ADP + H(+) [RHEA:18157]

Not placed at a step:
Other members. Genes: SSQG_01035 (D9XF38), SSQG_01091 (D9XF94)

Pathway: glycolysis (carbohydrate degradation) in Streptomyces viridochromogenes DSM 40736.
